Peroxisome - Sulfurospirillum diekertiae SL2-1
KEGG pathway suls04146
Organism: Sulfurospirillum diekertiae SL2-1 (Prokaryotes > Bacteria > Campylobacterota > Sulfurospirillum)
Genes are placed on KEGG's reference pathway by orthology. The organism may not use every step.
Class: Cellular Processes > Transport and catabolism

Peroxisomes are essential organelles that play a key role in redox signalling and lipid homeostasis. They contribute to many crucial metabolic processes such as fatty acid oxidation, biosynthesis of ether lipids and free radical detoxification. The biogenesis of peroxisomes starts with the early peroxins PEX3, PEX16 and PEX19 and proceeds via several steps. The import of membrane proteins into peroxisomes needs PEX19 for recognition, targeting and insertion via docking at PEX3. Matrix proteins in the cytosol are recognized by peroxisomal targeting signals (PTS) and transported to the docking complex at the peroxisomal membrane. Peroxisomes' deficiencies lead to severe and often fatal inherited peroxisomal disorders (PD). PDs are usually classified in two groups. The first group is disorders of peroxisome biogenesis which include Zellweger syndrome, and the second group is single peroxisomal enzyme deficiencies.

Genes
- Sdiek1_0169: Long-chain-fatty-acid--CoA ligase [K01897; EC 6.2.1.3]
- Sdiek1_1922: Long-chain-fatty-acid--CoA ligase FadD15 [K01897; EC 6.2.1.3]
- Sdiek1_1988: NADH pyrophosphatase [K03426; EC 3.6.1.22]
- Sdiek1_1486: Isocitrate dehydrogenase [NADP] [K00031; EC 1.1.1.42]
- Sdiek1_0484: Superoxide dismutase [Fe] [K04564; EC 1.15.1.1]
